Organism: Mus musculus (translated from human by orthology)
Evidence: text mining, prediction, high-throughput screens or automatic expansion of pathway diagrams; not curated as such by hand

Text-mined or predicted regulation:
Transcription factors without a cited paper, each regulates transcription of [this gene product]: Ctcf [ARACNe-GTEx, PAZAR, DoRothEA confidence D]; E2f4, Egr1, Esr1, Ets1, Foxa1, Gata2, Gata3 [PAZAR, DoRothEA confidence D]; Glyr1, Zfx [ReMap, DoRothEA confidence D]; Nfkb1 [ENCODE-proximal]

Target: Hmgxb4
Identifier: A0A1D5RLZ2